# Protein biosynthesis > ribosome biogenesis > small ribosomal subunit (SSU) > SSU proteome > component RPS10

Organism: Panicum hallii
Source: MapMan bin assignment (PLAZA 5.0)

Genes assigned to this bin (2):
- Pahal.5G010000
- Pahal.7G150100

Identifier: 17.1.3.1.11
Parent bin: Protein biosynthesis > ribosome biogenesis > small ribosomal subunit (SSU) > SSU proteome
